KBase model GCF_000970265.1: Propanoate metabolism
Organism: Methanosarcina lacustris Z-7289
3 reactions and 3 genes.
The model file names no subsystems; reactions are grouped by the subsystem or pathway that their identifiers have in BiGG, VMH, KEGG or MetaCyc, so a group may be only a fragment of its pathway.

- ATP + CoA + Propionate <-> ADP + Phosphate + Propionyl-CoA in the cytosol. Propanoate:CoA ligase (ADP-forming) (EC 6.2.1.13), encoded by MSLAZ_RS12930.
- Phosphate + Propionyl-CoA <-> CoA + Propionyl phosphate in the cytosol. propanoyl-CoA:phosphate propanoyltransferase (EC 2.3.1.-, 2.3.1.222, 2.3.1.8), encoded by pta [MSLAZ_RS12450].
- ATP + Propionate <-> ADP + Propionyl phosphate in the cytosol. ATP:propanoate phosphotransferase (EC 2.7.2.1, 2.7.2.15), encoded by MSLAZ_RS12455.